EMBL GEMs Arcobacter anaerophilus IR 1: Aromatic Acid Breakdown
Organism: Arcobacter anaerophilus IR 1
3 reactions and 2 genes.
The model file names no subsystems; reactions are grouped by the subsystem or pathway that their identifiers have in BiGG, VMH, KEGG or MetaCyc, so a group may be only a fragment of its pathway.

1. HPA permease
   H+ [periplasm] + 3 Hydroxyphenylacetic acid [periplasm] → H+ [cytosol] + 3 Hydroxyphenylacetic acid [cytosol]
   Genes: WP_052502622.1

2. HPA monooxygenase, EC 1.14.14.9
   H+ + NADH + O2 + 3 Hydroxyphenylacetic acid → H2O + NAD+ + 3-4-Dihydroxyphenylacetate  (cytosol)

3. Phenylacetic acid transport via outer membrane porin
   Phenylacetic acid [extracellular space] ⇌ Phenylacetic acid [periplasm]
   Genes: WP_044417933.1